Organism: Solanum lycopersicum
Source: MapMan bin assignment (MapMan store resource 539)

Genes assigned to this bin (1):
- LOC101267330 (alkaline ceramidase TOD1)

MapMan bin: Lipid metabolism > sphingolipid metabolism > sphingolipid homeostasis > ceramidase activities > alkaline ceramidase (TOD1)
Identifier: 5.4.6.1.3
Parent bin: Lipid metabolism > sphingolipid metabolism > sphingolipid homeostasis > ceramidase activities
